MapMan bin: Chromatin organisation > nucleosome remodeling > other chromatin remodeling activities > SMARCAL1-like group > chromatin remodeling factor (SMARCAL1)
Species: Tarenaya hassleriana
Database: MapMan bin assignment (PLAZA 5.0)
Identifier: 12.4.8.4.1
Parent bin: Chromatin organisation > nucleosome remodeling > other chromatin remodeling activities > SMARCAL1-like group

Genes assigned to this bin (2):
- THA.LOC104802617
- THA.LOC104818327
